A KEGG organism pathway
Organism: Mucilaginibacter xinganensis (Prokaryotes > Bacteria > Bacteroidota > Mucilaginibacter)
Derived from the reference map by orthology, which does not show that the pathway is active here.

Genes:
MuYL_2038: serine palmitoyltransferase [K00654; EC 2.3.1.50]
MuYL_0315: Glucuronoxylanase XynC precursor [K01201; EC 3.2.1.45]
MuYL_4353: O-Glycosyl hydrolase family 30 [K01201; EC 3.2.1.45]
MuYL_1009: histidine ammonia-lyase [K01745; EC 4.3.1.3]
MuYL_0130: 3-dehydrosphinganine reductase [K04708; EC 1.1.1.102]

This pathway is Cornified envelope formation - Mucilaginibacter xinganensis.
KEGG pathway muc04382
Class: Organismal Systems > Development and regeneration
